L-histidine biosynthesis in Acetonema longum DSM 6540

Class: Amino-acid biosynthesis. Proteins placed by automatic annotation (unreviewed entries).

Sub-pathway: L-histidine from 5-phospho-alpha-D-ribose 1-diphosphate
Step 1 of 9: ATP phosphoribosyltransferase (EC 2.4.2.17). Genes: hisG (ALO_02511, F7NEN7)
  1-(5-phospho-beta-D-ribosyl)-ATP + diphosphate = 5-phospho-alpha-D-ribose 1-diphosphate + ATP [RHEA:18473]
Step 3 of 9: phosphoribosyl-AMP cyclohydrolase (EC 3.5.4.19); phosphoribosyl-ATP diphosphatase (EC 3.6.1.31). Genes: hisI (ALO_02546, F7NEP4)
  1-(5-phospho-beta-D-ribosyl)-5'-AMP + H2O = 1-(5-phospho-beta-D-ribosyl)-5-[(5-phospho-beta-D-ribosylamino)methylideneamino]imidazole-4-carboxamide [RHEA:20049]
  1-(5-phospho-beta-D-ribosyl)-ATP + H2O = 1-(5-phospho-beta-D-ribosyl)-5'-AMP + diphosphate + H(+) [RHEA:22828]
Step 4 of 9: 1-(5-phosphoribosyl)-5-[(5-phosphoribosylamino)methylideneamino]imidazole-4-carboxamide isomerase (EC 5.3.1.16). Genes: hisA (ALO_02536, F7NEP2)
  1-(5-phospho-beta-D-ribosyl)-5-[(5-phospho-beta-D-ribosylamino)methylideneamino]imidazole-4-carboxamide = 5-[(5-phospho-1-deoxy-D-ribulos-1-ylimino)methylamino]-1-(5-phospho-beta-D-ribosyl)imidazole-4-carboxamide [RHEA:15469]
Step 5 of 9: imidazole glycerol-phosphate synthase (EC 4.3.2.10). Genes: hisF (ALO_02541, F7NEP3)
  5-[(5-phospho-1-deoxy-D-ribulos-1-ylimino)methylamino]-1-(5-phospho-beta-D-ribosyl)imidazole-4-carboxamide + L-glutamine = D-erythro-1-(imidazol-4-yl)glycerol 3-phosphate + 5-amino-1-(5-phospho-beta-D-ribosyl)imidazole-4-carboxamide + L-glutamate + H(+) [RHEA:24793]
Step 5 of 9: imidazole glycerol-phosphate synthase (EC 4.3.2.10); glutaminase (EC 3.5.1.2). Genes: hisH (ALO_02531, F7NEP1)
  5-[(5-phospho-1-deoxy-D-ribulos-1-ylimino)methylamino]-1-(5-phospho-beta-D-ribosyl)imidazole-4-carboxamide + L-glutamine = D-erythro-1-(imidazol-4-yl)glycerol 3-phosphate + 5-amino-1-(5-phospho-beta-D-ribosyl)imidazole-4-carboxamide + L-glutamate + H(+) [RHEA:24793]
  L-glutamine + H2O = L-glutamate + NH4(+) [RHEA:15889]
Step 6 of 9: imidazoleglycerol-phosphate dehydratase (EC 4.2.1.19). Genes: hisB (ALO_02526, F7NEP0)
  D-erythro-1-(imidazol-4-yl)glycerol 3-phosphate = 3-(imidazol-4-yl)-2-oxopropyl phosphate + H2O [RHEA:11040]
Step 7 of 9: histidinol-phosphate transaminase (EC 2.6.1.9). Genes: hisC (ALO_02521, F7NEN9), hisC (ALO_08285, F7NHV9)
  L-histidinol phosphate + 2-oxoglutarate = 3-(imidazol-4-yl)-2-oxopropyl phosphate + L-glutamate [RHEA:23744]
Step 8 of 9: histidinol-phosphatase (EC 3.1.3.15). Genes: ALO_16582 (F7NMI6), ALO_21696 (F7NQE0)
  L-histidinol phosphate + H2O = L-histidinol + phosphate [RHEA:14465]
Step 9 of 9: histidinol dehydrogenase (EC 1.1.1.23). Genes: hisD (ALO_02516, F7NEN8)
  L-histidinol + 2 NAD(+) + H2O = L-histidine + 2 NADH + 3 H(+) [RHEA:20641]

Not placed at a step:
Other members. Genes: hisZ (ALO_02501, F7NEN5)
